Organism: Triticum aestivum
Source: MapMan bin assignment (PLAZA 5.0)

Nucleoporin (9):
- LOC123069550 (nuclear pore complex protein NUP98A)
- LOC123096703 (nuclear pore complex protein NUP98A-like)
- LOC123107995 (nuclear pore complex protein NUP98A)
- LOC123086289 (nuclear pore complex protein NUP98A)
- LOC123091721 (nuclear pore complex protein NUP98A)
- LOC123078034 (nuclear pore complex protein NUP98A)
- LOC123189135 (nuclear pore complex protein NUP98A)
- LOC123060952 (nuclear pore complex protein NUP98A)
- LOC123180216 (nuclear pore complex protein NUP98B)

Nucleoporin (3):
LOC123071465, LOC123079801, LOC123062641

Nucleoporin (5):
LOC123121714, LOC123113427, LOC123105135, LOC123103945, LOC123112171

Nucleoporin (3):
- LOC123044757 (nuclear pore complex protein NUP54)
- LOC123052767 (nuclear pore complex protein NUP54)
- LOC123188639 (nuclear pore complex protein NUP54)

Nucleoporin (7):
LOC123058520, LOC123060590, LOC123065609, LOC123069184, LOC123074706, LOC123077709, TraesCS1A03G0840900

MapMan bin: Protein translocation > nucleus > nucleocytoplasmic transport > nuclear pore complex (NPC) > central subcomplex
Identifier: 23.5.1.1.6
Parent bin: Protein translocation > nucleus > nucleocytoplasmic transport > nuclear pore complex (NPC)
Child terms with annotated genes: Protein translocation > nucleus > nucleocytoplasmic transport > nuclear pore complex (NPC) > central subcomplex > nucleoporin (NUP98) (9); Protein translocation > nucleus > nucleocytoplasmic transport > nuclear pore complex (NPC) > central subcomplex > nucleoporin (NUP62) (3); Protein translocation > nucleus > nucleocytoplasmic transport > nuclear pore complex (NPC) > central subcomplex > nucleoporin (NUP58) (5); Protein translocation > nucleus > nucleocytoplasmic transport > nuclear pore complex (NPC) > central subcomplex > nucleoporin (NUP54) (3); Protein translocation > nucleus > nucleocytoplasmic transport > nuclear pore complex (NPC) > central subcomplex > nucleoporin (NUP35) (7)
